Organism: Sediminihaliea albiluteola. Proteins placed by automatic annotation (unreviewed entries).

Member: anhydro-N-acetylmuramic acid kinase (EC 2.7.1.170). Genes: anmK (H2508_13410, A0A7W2YK00)
  1,6-anhydro-N-acetyl-beta-muramate + ATP + H2O = N-acetyl-D-muramate 6-phosphate + ADP + H(+) [RHEA:24952]
Member: UDP-N-acetylmuramate L-alanyl-gamma-D-glutamyl-meso-2,6-diaminoheptanedioate ligase (EC 6.3.2.45). Genes: mpl (H2508_08165, A0A7W2TW71)
  UDP-N-acetyl-alpha-D-muramate + L-alanyl-gamma-D-glutamyl-meso-2,6-diaminopimelate + ATP = UDP-N-acetyl-alpha-D-muramoyl-L-alanyl-gamma-D-glutamyl-meso-2,6-diaminopimelate + ADP + phosphate + H(+) [RHEA:29563]

Pathway: peptidoglycan recycling (cell wall biogenesis) in Sediminihaliea albiluteola.
